Fatty acid beta-oxidation in Methyloceanibacter superfactus

Class: Lipid metabolism. Proteins placed by automatic annotation (unreviewed entries).

Member: 3-hydroxyacyl-CoA dehydrogenase (EC 1.1.1.35). Genes: AUC69_13375 (A0A1E3VUZ4)
  a (3S)-3-hydroxyacyl-CoA + NAD(+) = a 3-oxoacyl-CoA + NADH + H(+) [RHEA:22432]
